Organism: Planotetraspora thailandica. Proteins placed by automatic annotation (unreviewed entries).

Sub-pathway: pyridoxine 5'-phosphate from D-erythrose 4-phosphate
Step 3 of 5: phosphoserine transaminase (EC 2.6.1.52). Genes: serC (Pth03_65220, A0A8J3XZP0)
  O-phospho-L-serine + 2-oxoglutarate = 3-phosphooxypyruvate + L-glutamate [RHEA:14329]
  4-(phosphooxy)-L-threonine + 2-oxoglutarate = (R)-3-hydroxy-2-oxo-4-phosphooxybutanoate + L-glutamate [RHEA:16573]

Pathway: pyridoxine 5'-phosphate biosynthesis (cofactor biosynthesis) in Planotetraspora thailandica.
